Lipid IV(A) biosynthesis in Stenotrophomonas daejeonensis

Class: Glycolipid biosynthesis. Proteins placed by automatic annotation (unreviewed entries).

Sub-pathway: lipid IV(A) from (3R)-3-hydroxytetradecanoyl-[acyl-carrier-protein] and UDP-N-acetyl-alpha-D-glucosamine
Step 1 of 6: acyl-[acyl-carrier-protein]--UDP-N-acetylglucosamine O-acyltransferase (EC 2.3.1.129). Genes: lpxA (ABB34_04395, A0A0R0E890)
  a (3R)-hydroxyacyl-[ACP] + UDP-N-acetyl-alpha-D-glucosamine = a UDP-3-O-[(3R)-3-hydroxyacyl]-N-acetyl-alpha-D-glucosamine + holo-[ACP] [RHEA:67812]
Step 2 of 6: UDP-3-O-acyl-N-acetylglucosamine deacetylase (EC 3.5.1.108). Genes: lpxC (ABB34_07625, A0A0R0DVD7)
  a UDP-3-O-[(3R)-3-hydroxyacyl]-N-acetyl-alpha-D-glucosamine + H2O = a UDP-3-O-[(3R)-3-hydroxyacyl]-alpha-D-glucosamine + acetate [RHEA:67816]
Step 4 of 6: UDP-2,3-diacylglucosamine diphosphatase (EC 3.6.1.54). Genes: lpxH (ABB34_13890, A0A0R0DWK6)
  UDP-2-N,3-O-bis[(3R)-3-hydroxytetradecanoyl]-alpha-D-glucosamine + H2O = 2-N,3-O-bis[(3R)-3-hydroxytetradecanoyl]-alpha-D-glucosaminyl 1-phosphate + UMP + 2 H(+) [RHEA:25213]
Step 6 of 6: tetraacyldisaccharide 4'-kinase (EC 2.7.1.130). Genes: lpxK (ABB34_07880, A0A0R0E2B6)
  a lipid A disaccharide + ATP = a lipid IVA + ADP + H(+) [RHEA:67840]
